Purine and Pyrimidine Biosynthesis in Raineyella antarctica LZ 22
Subsystem of EMBL GEMs Raineyella antarctica LZ 22, a genome-scale metabolic model of Raineyella antarctica LZ 22. It holds 24 reactions and 27 genes.
The model file names no subsystems; reactions are grouped by the subsystem or pathway that their identifiers have in BiGG, VMH, KEGG or MetaCyc, so a group may be only a fragment of its pathway.

1. Adenylosuccinate synthase (ADSS), EC 6.3.4.4
   L-Aspartate + GTP + IMP => N6-(1,2-Dicarboxyethyl)-AMP + GDP + 2 H+ + Phosphate  (cytosol)
   Genes: WP_092605256.1

2. Adenylsuccinate lyase (ADSL1r), EC 4.3.2.2
   N6-(1,2-Dicarboxyethyl)-AMP <=> AMP + Fumarate  (cytosol)
   Genes: WP_092605266.1

3. Adenylosuccinate lyase (ADSL2r), EC 4.3.2.2
   (S)-2-[5-Amino-1-(5-phospho-D-ribosyl)imidazole-4-carboxamido]succinate <=> 5-Amino-1-(5-Phospho-D-ribosyl)imidazole-4-carboxamide + Fumarate  (cytosol)
   Genes: WP_092605266.1

4. Phosphoribosylaminoimidazolecarboxamide formyltransferase (AICART), EC 2.1.2.3
   10-Formyltetrahydrofolate + 5-Amino-1-(5-Phospho-D-ribosyl)imidazole-4-carboxamide <=> 5-Formamido-1-(5-phospho-D-ribosyl)imidazole-4-carboxamide + 5,6,7,8-Tetrahydrofolate  (cytosol)
   Genes: WP_092610846.1

5. IMP cyclohydrolase (IMPC), EC 3.5.4.10
   H2O + IMP <=> 5-Formamido-1-(5-phospho-D-ribosyl)imidazole-4-carboxamide  (cytosol)
   Genes: WP_092610846.1

6. Phosphoribosylglycinamide formyltransferase (GARFT), EC 2.1.2.2
   10-Formyltetrahydrofolate + N1-(5-Phospho-D-ribosyl)glycinamide <=> N2-Formyl-N1-(5-phospho-D-ribosyl)glycinamide + H+ + 5,6,7,8-Tetrahydrofolate  (cytosol)
   Genes: WP_092610849.1

7. Phosphoribosylformylglycinamidine synthase (PRFGS), EC 6.3.5.3
   ATP + N2-Formyl-N1-(5-phospho-D-ribosyl)glycinamide + L-Glutamine + H2O => ADP + 2-(Formamido)-N1-(5-phospho-D-ribosyl)acetamidine + L-Glutamate + H+ + Phosphate  (cytosol)
   Genes: WP_092605276.1 and WP_092605300.1

8. Phosphoribosylaminoimidazole synthase (PRAIS), EC 6.3.3.1
   ATP + 2-(Formamido)-N1-(5-phospho-D-ribosyl)acetamidine => ADP + 5-amino-1-(5-phospho-D-ribosyl)imidazole + 2 H+ + Phosphate  (cytosol)
   Genes: WP_092605310.1

9. Phosphoribosylaminoimidazole carboxylase (AIRC2), EC 6.3.4.18
   5-amino-1-(5-phospho-D-ribosyl)imidazole + ATP + Bicarbonate => 5-phosphoribosyl-5-carboxyaminoimidazole + ADP + H+ + Phosphate  (cytosol)
   Genes: WP_092608247.1

10. Phosphoribosylaminoimidazole carboxylase (mutase rxn) (AIRC3), EC 5.4.99.18
   5-amino-1-(5-phospho-D-ribosyl)imidazole-4-carboxylate <=> 5-phosphoribosyl-5-carboxyaminoimidazole  (cytosol)
   Genes: WP_092608247.1

11. Aspartate carbamoyltransferase (ASPCT), EC 2.1.3.2
   L-Aspartate + Carbamoyl phosphate => N-Carbamoyl-L-aspartate + H+ + Phosphate  (cytosol)
   Genes: WP_092610453.1

12. Dihydroorotase (DHORTS), EC 3.5.2.3
   (S)-Dihydroorotate + H2O <=> N-Carbamoyl-L-aspartate + H+  (cytosol)
   Genes: WP_092610456.1 or WP_092610616.1

13. CTP synthase (glutamine) (CTPS2), EC 6.3.4.2
   ATP + L-Glutamine + H2O + UTP => ADP + CTP + L-Glutamate + 2 H+ + Phosphate  (cytosol)
   Genes: WP_092609172.1

14. Dihydoorotic acid dehydrogenase (quinone8) (DHORD2)
   (S)-Dihydroorotate + Ubiquinone-8 => Orotate + Ubiquinol-8  (cytosol)
   Genes: WP_092612507.1

15. Orotate phosphoribosyltransferase (ORPT), EC 2.4.2.10
   Orotidine 5'-phosphate + Diphosphate <=> Orotate + 5-Phospho-alpha-D-ribose 1-diphosphate  (cytosol)
   Genes: WP_092605212.1

16. Glutamine phosphoribosyldiphosphate amidotransferase (GLUPRT), EC 2.4.2.14
   L-Glutamine + H2O + 5-Phospho-alpha-D-ribose 1-diphosphate => L-Glutamate + Diphosphate + 5-Phospho-beta-D-ribosylamine  (cytosol)
   Genes: WP_092605308.1 or WP_092609356.1

17. Phosphoribosylglycinamide synthase (PRAGSr), EC 6.3.4.13
   ATP + Glycine + 5-Phospho-beta-D-ribosylamine <=> ADP + N1-(5-Phospho-D-ribosyl)glycinamide + H+ + Phosphate  (cytosol)
   Genes: WP_092605264.1

18. Dihydroorotic acid (menaquinone-8) (DHORD5)
   (S)-Dihydroorotate + Menaquinone 8 => Menaquinol 8 + Orotate  (cytosol)
   Genes: WP_092612507.1

19. Dihydoorotic acid dehydrogenase  irreversible (DHORDi), EC 1.3.99.11
   (S)-Dihydroorotate + O2 => Hydrogen peroxide + Orotate  (cytosol)
   Genes: WP_092612507.1

20. IMP dehydrogenase (IMPD), EC 1.1.1.205
   H2O + IMP + NAD+ => H+ + NADH + Xanthosine 5'-phosphate  (cytosol)
   Genes: WP_092605559.1 or WP_092605746.1 or WP_092613838.1 or (WP_092605792.1 and WP_092613838.1 and WP_092613841.1)

21. GMP synthase (GMPS), EC 6.3.5.2
   ATP + Ammonium + Xanthosine 5'-phosphate => AMP + GMP + 2 H+ + Diphosphate  (cytosol)
   Genes: WP_092608840.1

22. GMP synthase (GMPS2), EC 6.3.5.2
   ATP + L-Glutamine + H2O + Xanthosine 5'-phosphate => AMP + L-Glutamate + GMP + 2 H+ + Diphosphate  (cytosol)
   Genes: WP_092608598.1 or WP_092608840.1 or WP_092610893.1

23. Orotidine-5'-phosphate decarboxylase (OMPDC), EC 4.1.1.23
   H+ + Orotidine 5'-phosphate => CO2 + UMP  (cytosol)
   Genes: WP_092612504.1

24. Phosphoribosylaminoimidazolesuccinocarboxamide synthase (PRASCSi), EC 6.3.2.6
   5-amino-1-(5-phospho-D-ribosyl)imidazole-4-carboxylate + L-Aspartate + ATP => (S)-2-[5-Amino-1-(5-phospho-D-ribosyl)imidazole-4-carboxamido]succinate + ADP + H+ + Phosphate  (cytosol)
   Genes: WP_092605270.1

Genes: WP_092605266.1, WP_092605256.1, WP_092610846.1, WP_092608247.1, WP_092610453.1, WP_092609172.1, WP_092612507.1, WP_092610456.1, WP_092610616.1, WP_092610849.1, WP_092605308.1, WP_092609356.1, WP_092608840.1, WP_092608598.1, WP_092610893.1, WP_092605559.1, WP_092605746.1, WP_092613838.1, WP_092605792.1, WP_092613841.1, WP_092612504.1, WP_092605212.1, WP_092605264.1, WP_092605310.1, WP_092605270.1, WP_092605276.1, WP_092605300.1